L-lysine degradation via saccharopine pathway in Stenotrophomonas tumulicola

Class: Amino-acid degradation. Proteins placed by automatic annotation (unreviewed entries).

Sub-pathway: glutaryl-CoA from L-lysine
Step 6 of 6: dihydrolipoyllysine-residue succinyltransferase (EC 2.3.1.61). Genes: sucB (H4O11_19015, A0A7W3FQM7)
  N(6)-[(R)-dihydrolipoyl]-L-lysyl-[protein] + succinyl-CoA = N(6)-[(R)-S(8)-succinyldihydrolipoyl]-L-lysyl-[protein] + CoA [RHEA:15213]
